Organism: Zooshikella ganghwensis. Proteins placed by automatic annotation (unreviewed entries).

Sub-pathway: protoheme from protoporphyrin-IX
Step 1 of 1: protoporphyrin ferrochelatase (EC 4.98.1.1); coproporphyrin ferrochelatase (EC 4.99.1.9). Genes: hemH (B9G39_20555, A0A4V1IP15)
  heme b + 2 H(+) = protoporphyrin IX + Fe(2+) [RHEA:22584]
  Fe-coproporphyrin III + 2 H(+) = coproporphyrin III + Fe(2+) [RHEA:49572]

Not placed at a step:
Other members. Genes: B9G39_22715 (A0A4P9VR28)

Pathway: protoheme biosynthesis (porphyrin-containing compound metabolism) in Zooshikella ganghwensis.
